Organism: Arabidopsis thaliana
Source: MapMan bin assignment (MapMan store resource 532)

Genes assigned to this bin (2):
- AT5G35580 (Protein kinase superfamily protein)
- RIPK (Protein kinase superfamily protein)

MapMan bin: External stimuli response > pathogen > effector-triggered immunity (ETI) network > RIN4-RPM1 immune signalling > protein kinase (RIPK) targeted to RIN4
Identifier: 26.9.2.2.3
Parent bin: External stimuli response > pathogen > effector-triggered immunity (ETI) network > RIN4-RPM1 immune signalling
